Pathway: Nitrogen metabolism - Mycolicibacterium holsaticum
KEGG pathway mhol00910
Organism: Mycolicibacterium holsaticum (Prokaryotes > Bacteria > Actinomycetota > Mycolicibacterium)
Projected from a reference pathway through KEGG orthologs, so not all of it need apply to this organism.
Only part of this genome's gene assignments is listed here.
Class: Metabolism > Energy metabolism

[Dissimilatory nitrate reduction, nitrate => ammonia (module M00530, complete in this genome)]
1. Nitrate => Nitrite. Nitrite + Acceptor + H2O <=> Nitrate + Reduced acceptor (R00798, EC 1.7.99.-). Catalysed by nitrate reductase / nitrite oxidoreductase, beta subunit: narH (K3U96_14695); nitrate reductase gamma subunit: narI (K3U96_14685). Alternatively: Nitrate + Hydroquinone <=> Nitrite + Quinone + H2O (R09497, EC 1.7.5.1). Catalysed by nitrate reductase / nitrite oxidoreductase, beta subunit: narH; nitrate reductase gamma subunit: narI.
2. Nitrite => Ammonia. Ammonia + 3 NAD+ + 2 H2O <=> Nitrite + 3 NADH + 3 H+ (R00787, EC 1.7.1.15). Catalysed by nitrite reductase (NADH) large subunit: nirB (K3U96_25065); nitrite reductase (NADH) small subunit: nirD (K3U96_25060).

[Further reactions]
L-Glutamate <=> Ammonia. L-Glutamate + NADP+ + H2O <=> 2-Oxoglutarate + Ammonia + NADPH + H+ (R00248, EC 1.4.1.13, 1.4.1.4). Catalysed by glutamate dehydrogenase (NADP+): gdhA (K3U96_05300); glutamate synthase (NADPH) large chain: gltB (K3U96_25640).
L-Glutamine => L-Glutamate. 2 L-Glutamate + NADP+ <=> L-Glutamine + 2-Oxoglutarate + NADPH + H+ (R00114, EC 1.4.1.13). Catalysed by glutamate synthase (NADPH) large chain: gltB.
HCO3- + Cyanate => Carbamate. Cyanate + H+ + HCO3- <=> CO2 + Carbamate (R03546, EC 4.2.1.104). Catalysed by cyanate lyase: cynS (K3U96_22120).

[Modules complete in this genome]
Dissimilatory nitrate reduction, nitrate => ammonia (M00530)
